# Nicotinate and nicotinamide metabolism - Acinetobacter thermotolerans
KEGG pathway atv00760
Organism: Acinetobacter thermotolerans (Prokaryotes > Bacteria > other Gammaproteobacteria > Acinetobacter)
Projected from a reference pathway through KEGG orthologs, so not all of it need apply to this organism.
Only part of this genome's gene assignments is listed here.
Class: Metabolism > Metabolism of cofactors and vitamins

## NAD biosynthesis, aspartate => quinolinate => NAD (module M00115, partly present)
(1) L-Aspartate => Iminoaspartate. L-Aspartate + Oxygen <=> Iminoaspartate + Hydrogen peroxide (R00481, EC 1.4.3.16). Catalysed by L-aspartate oxidase: nadB (ABEF79_04930).
(2) Iminoaspartate => Quinolinate. Quinolinate + 2 H2O + Orthophosphate <=> Iminoaspartate + Glycerone phosphate (R04292, EC 2.5.1.72). Catalysed by quinolinate synthase: nadA (ABEF79_12705).
(3) Quinolinate => Nicotinate D-ribonucleotide. Nicotinate D-ribonucleotide + Diphosphate + CO2 <=> Quinolinate + 5-Phospho-alpha-D-ribose 1-diphosphate (R03348, EC 2.4.2.19). Catalysed by nicotinate-nucleotide pyrophosphorylase (carboxylating): nadC (ABEF79_00280).
(4) Nicotinate D-ribonucleotide <=> Deamino-NAD+. Reaction R03005.
(5) Deamino-NAD+ => NAD+. Reaction R00189 or R00257.

## Further reactions
Nicotinate D-ribonucleotide <=> Nicotinate. Nicotinate D-ribonucleotide + Diphosphate + ADP + Orthophosphate <=> Nicotinate + 5-Phospho-alpha-D-ribose 1-diphosphate + ATP + H2O + H+ (R01724, EC 6.3.4.21). Catalysed by nicotinate phosphoribosyltransferase: pncB (ABEF79_00380).
Nicotinate D-ribonucleotide => Nicotinate D-ribonucleoside. Nicotinate D-ribonucleotide + H2O <=> Nicotinate D-ribonucleoside + Orthophosphate (R03346, EC 3.1.3.5). Catalysed by 5'/3'-nucleotidase: surE (ABEF79_10410).
Deamino-NAD+ => Nicotinate D-ribonucleotide. Deamino-NAD+ + H2O <=> AMP + Nicotinate D-ribonucleotide (R03004, EC 3.6.1.22, 3.6.1.9). Catalysed by NAD+ diphosphatase: nudC (ABEF79_10995); nucleoside triphosphate diphosphatase: mazG (ABEF79_02605).
Nicotinamide => Nicotinate. Nicotinamide + H2O <=> Nicotinate + Ammonia (R01268, EC 3.5.1.19). Catalysed by nicotinamidase/pyrazinamidase: pncA (ABEF79_00340).
NAD+ => Nicotinamide D-ribonucleotide. NAD+ + H2O <=> AMP + Nicotinamide D-ribonucleotide (R00103, EC 3.6.1.22, 3.6.1.9). Catalysed by NAD+ diphosphatase: nudC; nucleoside triphosphate diphosphatase: mazG.
NAD+ <=> NADP+. NADPH + NAD+ <=> NADP+ + NADH (R00112, EC 1.6.1.1). Catalysed by NAD(P) transhydrogenase: sthA (ABEF79_10650).
Nicotinamide D-ribonucleotide => Nicotinamide-beta-riboside. Nicotinamide D-ribonucleotide + H2O <=> Nicotinamide-beta-riboside + Orthophosphate (R02323, EC 3.1.3.5). Catalysed by 5'/3'-nucleotidase: surE.
